RNA processing > organelle machinery > RNA modification > C-to-U RNA editing > PPR-type RNA editing factor activities > RNA editing factor (SLO1)
Punica granatum, MapMan bin assignment (PLAZA 5.0)

Identifier: 16.11.3.3.4.1
Parent bin: RNA processing > organelle machinery > RNA modification > C-to-U RNA editing > PPR-type RNA editing factor activities

Genes assigned to this bin (1):
- PGR119G1889
